Lysine biosynthesis in Alistipes montrealensis
Subsystem of 2834113.3 (emmamglass/ProbioticsAndWomensHealth), a genome-scale metabolic model of Alistipes montrealensis. It holds 13 reactions and 18 genes.
The model file names no subsystems; reactions are grouped by the subsystem or pathway that their identifiers have in BiGG, VMH, KEGG or MetaCyc, so a group may be only a fragment of its pathway.
The model names genes by KEGG entries, such as siu:SII_1439. These are probably homologs, not this organism's own genes.

1. N-Succinyl-LL-2,6-diaminoheptanedioate amidohydrolase (rxn01973_c), EC 3.5.1.18
   N-Succinyl-L-2,6-diaminopimelate + H2O ⇌ LL-2,6-Diaminopimelate + Succinate  (cytosol)
   Genes: siu:SII_1439

2. DAPE (rxn27789_c), EC 5.1.1.7
   LL-2,6-Diaminopimelate ⇌ meso-2,6-Diaminopimelate  (cytosol)
   Genes: afd:Alfi_1957

3. Udp-N-Acetylmuramoyl-L-Alanyl-D-Glutamate:(L)-Meso-2,6-Diaminoheptanedioate Gamma-Ligase (Adp-Forming) (rxn02011_c), EC 6.3.2.13
   meso-2,6-Diaminopimelate + ATP + UDP-N-acetylmuramoyl-L-alanyl-D-glutamate → UDP-N-acetylmuramoyl-L-alanyl-D-gamma-glutamyl-meso-2-6-diaminopimelate + ADP + Phosphate + H+  (cytosol)
   Genes: ash:AL1_15600

4. UDP-N-acetylmuramoyl-L-alanyl-D-glutamyl-meso-2,6-diaminopimeloyl-D-alanyl-D-alanine synthetase (rxn13914_c), EC 6.3.2.10, 6.3.2.15
   UDP-N-acetylmuramoyl-L-alanyl-D-gamma-glutamyl-meso-2-6-diaminopimelate + ATP + Ala-Ala ⇌ UDP-N-acetylmuramoyl-L-alanyl-D-glutamyl-6-carboxy-L-lysyl-D-alanyl- D-alanine + ADP + Phosphate + H+  (cytosol)
   Genes: hmo:HM1_1592 or slac:SKTS_14590 or dsf:UWK_01734 or ash:AL1_30430

5. DAP-decarboxylase (rxn27788_c), EC 4.1.1.20
   H+ + meso-2,6-Diaminopimelate → CO2 + L-Lysine  (cytosol)
   Genes: ash:AL1_05600

6. N6-(L-1,3-Dicarboxypropyl)-L-Lysine:Nad+ Oxidoreductase (L-Lysine-Forming) (rxn00510_c), EC 1.5.1.7
   Saccharopine + H2O + NAD ⇌ NADH + 2-Oxoglutarate + L-Lysine + H+  (cytosol)
   Genes: ash:AL1_04530

7. 2-Aminoadipic Aminotransferase (rxn17384_c), EC 2.6.1.39
   2-Oxoglutarate + L-2-Aminoadipate ⇌ L-Glutamate + 2-Oxoadipate  (cytosol)
   Genes: sti:Sthe_2225 or pft:JBW_04222

8. N-Succinyl-L-2,6-Diaminoheptanedioate:2-Oxoglutarate Amino-Transferase (rxn03087_c), EC 2.6.1.17
   2-Oxoglutarate + N-Succinyl-L-2,6-diaminopimelate ⇌ L-Glutamate + N-Succinyl-L-2-amino-6-oxopimelate  (cytosol)
   Genes: ash:AL1_17570 or aok:A3BBH6_15080

9. Succinyl-Coa:2,3,4,5-Tetrahydropyridine-2,6-Dicarboxylate N-Succinyltransferase (rxn03031_c), EC 2.3.1.117
   Succinyl-CoA + H2O + tetrahydrodipicolinate ⇌ N-Succinyl-L-2-amino-6-oxopimelate + CoA  (cytosol)
   Genes: ash:AL1_23200

10. Ll-Dap Aminotransferase (rxn24414_c), EC 2.6.1.83
   2-Oxoglutarate + LL-2,6-Diaminopimelate → H2O + L-Glutamate + H+ + tetrahydrodipicolinate  (cytosol)
   Genes: ash:AL1_04860

11. Acetyl-CoA:L-2,3,4,5-tetrahydrodipicolinate N2-acetyltransferase (rxn03030_c), EC 2.3.1.89
   Acetyl-CoA + tetrahydrodipicolinate + H2O ⇌ L-2-Acetamido-6-oxopimelate + CoA  (cytosol)
   Genes: fsy:FsymDg_1057 or fre:Franean1_5884

12. (S)-2,3,4,5-tetrahydropyridine-2,6-dicarboxylate:NAD(P)+ oxidoreductase (rxn27816_c), EC 1.3.1.26
   NAD + tetrahydrodipicolinate ⇌ Dihydrodipicolinate + NADH + H+  (cytosol)
   Genes: ash:AL1_27730

13. (S)-2,3,4,5-tetrahydropyridine-2,6-dicarboxylate:NAD(P)+ oxidoreductase (rxn27815_c), EC 1.3.1.26
   NADP + tetrahydrodipicolinate ⇌ NADPH + H+ + Dihydrodipicolinate  (cytosol)
   Genes: ash:AL1_27730